Biotin biosynthesis in Pseudomonas azotoformans

Class: Cofactor biosynthesis. Proteins placed by automatic annotation (unreviewed entries).

Sub-pathway: 7,8-diaminononanoate from 8-amino-7-oxononanoate (SAM route)
Step 1 of 1: adenosylmethionine--8-amino-7-oxononanoate transaminase (EC 2.6.1.62). Genes: bioA (BLL37_12685, A0A1V2JKB4)
  (8S)-8-amino-7-oxononanoate + S-adenosyl-L-methionine = S-adenosyl-4-methylsulfanyl-2-oxobutanoate + (7R,8S)-7,8-diammoniononanoate [RHEA:16861]

Sub-pathway: biotin from 7,8-diaminononanoate
Step 1 of 2: dethiobiotin synthase (EC 6.3.3.3). Genes: bioD (BLL37_13300, A0A1V2JKN8)
  (7R,8S)-7,8-diammoniononanoate + CO2 + ATP = (4R,5S)-dethiobiotin + ADP + phosphate + 3 H(+) [RHEA:15805]
Step 2 of 2: biotin synthase (EC 2.8.1.6). Genes: bioB (BLL37_13280, A0A1V2JKT0)
  (4R,5S)-dethiobiotin + (sulfur carrier)-SH + 2 reduced [2Fe-2S]-[ferredoxin] + 2 S-adenosyl-L-methionine = (sulfur carrier)-H + biotin + 2 5'-deoxyadenosine + 2 L-methionine + 2 oxidized [2Fe-2S]-[ferredoxin] [RHEA:22060]

Not placed at a step:
Member: malonyl-[acyl-carrier protein] O-methyltransferase (EC 2.1.1.197). Genes: bioC (BLL37_13295, A0A1V2JKG8)
  malonyl-[ACP] + S-adenosyl-L-methionine = malonyl-[ACP] methyl ester + S-adenosyl-L-homocysteine [RHEA:17105]
Member: 8-amino-7-oxononanoate synthase (EC 2.3.1.47). Genes: bioF (BLL37_13285, A0A1V2JL32)
  6-carboxyhexanoyl-[ACP] + L-alanine + H(+) = (8S)-8-amino-7-oxononanoate + holo-[ACP] + CO2 [RHEA:42288]
